One subsystem of EMBL GEMs Bacillus psychrosaccharolyticus ATCC 23296, a genome-scale metabolic model of Bacillus psychrosaccharolyticus ATCC 23296: 15 reactions and 11 genes.
The model file names no subsystems; reactions are grouped by the subsystem or pathway that their identifiers have in BiGG, VMH, KEGG or MetaCyc, so a group may be only a fragment of its pathway.

1. Adenosylhomocysteinase, EC 3.3.1.1
   S-Adenosyl-L-homocysteine + H2O ⇌ Adenosine + L-Homocysteine  (cytosol)

2. Methionine synthase, EC 2.1.1.13
   5-Methyltetrahydrofolate + L-Homocysteine → H+ + L-Methionine + 5,6,7,8-Tetrahydrofolate  (cytosol)
   Genes: WP_040372717.1 or WP_040375336.1 or WP_040376088.1

3. Methionine adenosyltransferase, EC 2.5.1.6
   ATP + H2O + L-Methionine → S-Adenosyl-L-methionine + Phosphate + Diphosphate  (cytosol)
   Genes: WP_040374167.1

4. Methionine g lyase, EC 4.4.1.11
   H2O + L-Methionine → 2-Oxobutanoate + Ammonium + Methanethiol  (cytosol)
   Genes: WP_040372485.1

5. METS, EC 2.1.1.13
   5-Methyltetrahydrofolate + L-Homocysteine → L-Methionine + 5,6,7,8-Tetrahydrofolate  (cytosol)
   Genes: WP_040372717.1 or WP_040375336.1

6. S-adenosylhomocysteine nucleosidase, EC 3.2.2.9
   S-Adenosyl-L-homocysteine + H2O → Adenine + S-Ribosyl-L-homocysteine  (cytosol)
   Genes: WP_040373630.1

7. S-ribosylhomocysteine cleavage enzyme, EC 4.4.1.21
   S-Ribosyl-L-homocysteine → 4,5-dihydroxy-2,3-pentanedione + L-Homocysteine  (cytosol)
   Genes: WP_040374182.1

8. 4,5-dihydroxy-2,3-pentanedione cyclization (spontaneous)
   4,5-dihydroxy-2,3-pentanedione → H2O + 4-hydroxy-5-methyl-3(2H)-furanone  (cytosol)
   Genes: none (spontaneous)

9. Homoserine O trans acetylase, EC 2.3.1.31
   Acetyl-CoA + L-Homoserine ⇌ Coenzyme A + O Acetyl L homoserine  (cytosol)
   Genes: WP_040374794.1 or WP_040375889.1

10. O acetylhomoserine  thiol  lyase, EC 2.5.1.49
   Hydrogen sulfide + O Acetyl L homoserine → Acetate + H+ + L-Homocysteine  (cytosol)
   Genes: WP_040375889.1 or WP_040376726.1

11. Homoserine O-succinyltransferase, EC 2.3.1.46
   L-Homoserine + Succinyl-CoA → Coenzyme A + O-Succinyl-L-homoserine  (cytosol)
   Genes: WP_040374794.1

12. O-succinylhomoserine lyase (L-cysteine), EC 2.5.1.48
   L-Cysteine + O-Succinyl-L-homoserine → L-Cystathionine + H+ + Succinate  (cytosol)
   Genes: WP_040375889.1

13. Cystathionine g lyase, EC 4.4.1.1
   L-Cystathionine + H2O → 2-Oxobutanoate + L-Cysteine + Ammonium  (cytosol)
   Genes: WP_040372485.1

14. Cystathionine b-lyase, EC 4.4.1.8
   L-Cystathionine + H2O → L-Homocysteine + Ammonium + Pyruvate  (cytosol)
   Genes: WP_040374873.1

15. O-succinylhomoserine lyase (H2S), EC 2.5.1.48
   Hydrogen sulfide + O-Succinyl-L-homoserine → H+ + L-Homocysteine + Succinate  (cytosol)
   Genes: WP_040375889.1

Genes: WP_040373630.1, WP_040375889.1, WP_040376726.1, WP_040372485.1, WP_040374873.1, WP_040374794.1, WP_040374167.1, WP_040372717.1, WP_040375336.1, WP_040376088.1, WP_040374182.1

Subsystem: Methionine Metabolism